Organism: Synechococcus elongatus PCC 7942 FACHB-805, genome GCF_000012525.1 (Cyanobacteriota); 1 of 12 orthologous groups of one pathway present.

- TadD, Flp/Tad pilus assembly pilotin TadD, contains TPR repeats (COG5010): SYNPCC7942_RS00235 (WP_011377417.1, 788 aa), SYNPCC7942_RS01375 (WP_011243555.1, 403 aa)
Not found in this genome: CpaA (COG4960), CpaB (COG3745), CpaC (COG4964), CpaE (COG4963), CpaF (COG4962), Flp (COG3847), RcpB (COG6008), TadB (COG4965), TadC (COG2064), TadE (COG4961), TadF (COG6007)

Pathway or system: Flp/Tad pili.
